One subsystem of EMBL GEMs Megasphaera cerevisiae DSM 20462, a genome-scale metabolic model of Megasphaera cerevisiae DSM 20462: 3 reactions and 2 genes.
The model file names no subsystems; reactions are grouped by the subsystem or pathway that their identifiers have in BiGG, VMH, KEGG or MetaCyc, so a group may be only a fragment of its pathway.

- L-Homoserine + NAD+ <=> L-Aspartate 4-semialdehyde + H+ + NADH in the cytosol. HSDx (EC 1.1.1.3), encoded by B5D51_RS07390 [WP_048513755_1].
- L-Allo-threonine => Acetaldehyde + Glycine in the cytosol. L-allo-Threonine Aldolase (EC 4.1.2.5), no gene assigned.
- L-Threonine => Acetaldehyde + Glycine in the cytosol. Threonine aldolase (EC 4.1.2.5), encoded by B5D51_RS10650 [WP_048514545_1].

Subsystem: Glycine, serine, alanine, and threonine metabolism